Organism: Steroidobacter denitrificans DSM 18526, genome GCF_001579945.1 (Gammaproteobacteria); 12 of 14 orthologous groups of one pathway present.

- GlnS, Glutamyl-tRNA synthetase (COG0008; EC 6.1.1.17): ACG33_RS04870 (WP_066919195.1, 466 aa), ACG33_RS06990 (WP_210399211.1, 213 aa), ACG33_RS10325 (WP_066920962.1, 474 aa)
- HemA, Glutamyl-tRNA reductase (COG0373; EC 1.2.1.70): ACG33_RS02530 (WP_066918424.1, 420 aa)
- HemL, Glutamate-1-semialdehyde aminotransferase (COG0001; EC 5.4.3.8): ACG33_RS03090 (WP_066918605.1, 424 aa), ACG33_RS10060 (WP_066920875.1, 453 aa)
- HemB, Delta-aminolevulinic acid dehydratase (porphobilinogen synthase) (COG0113; EC 4.2.1.24): ACG33_RS00515 (WP_066917876.1, 337 aa)
- HemC, Porphobilinogen deaminase (COG0181; EC 2.5.1.61): ACG33_RS14750 (WP_066923549.1, 313 aa)
- HemD, Uroporphyrinogen-III synthase (COG1587; EC 4.2.1.75): ACG33_RS14755 (WP_066922326.1, 256 aa)
- HemE, Uroporphyrinogen-III decarboxylase (COG0407; EC 4.1.1.37): ACG33_RS14430 (WP_066922221.1, 352 aa)
- HemF, Coproporphyrinogen III oxidase, oxygen-dependent (COG0408; EC 1.3.3.3): ACG33_RS00525 (WP_066917878.1, 306 aa)
- HemN, Coproporphyrinogen III oxidase, SAM-dependent (COG0635; EC 1.3.98.3): ACG33_RS11070 (WP_066923263.1, 469 aa), ACG33_RS14505 (WP_066922241.1, 392 aa)
- HemJ, Protoporphyrinogen oxidase HemJ (COG1981; EC 1.3.99.-): ACG33_RS03265 (WP_066918655.1, 140 aa)
- HemH, Protoheme ferro-lyase (ferrochelatase) (COG0276; EC 4.99.1.1): ACG33_RS00665 (WP_066917903.1, 367 aa)
- CysG2, Siroheme synthase (precorrin-2 oxidase/ferrochelatase domain) (COG1648; EC 1.3.1.76): ACG33_RS09160 (WP_066920572.1, 481 aa)
Not found in this genome: FldA (COG0716), HemY (COG1232)

Pathway or system: Heme biosynthesis.
